Homologous recombination - Gimesia panareensis
KEGG pathway gpn03440
Organism: Gimesia panareensis (Prokaryotes > Bacteria > Planctomycetota > Gimesia)
The steps and any description are KEGG's general ones. This genome's genes are matched to them by orthology.
Class: Genetic Information Processing > Replication and repair

## Genes
  pnp (Pan110_32030): Polyribonucleotide nucleotidyltransferase [K00962; EC 2.7.7.8]
  ruvC (Pan110_10160): Crossover junction endodeoxyribonuclease RuvC [K01159; EC 3.1.21.10]
  dnaC (Pan110_13020): Replicative DNA helicase [K02314; EC 5.6.2.3]
  dnaG (Pan110_43760): DNA primase [K02316; EC 2.7.7.101]
  polA (Pan110_38560): DNA polymerase I [K02335; EC 2.7.7.7]
  dnaE (Pan110_23660): DNA polymerase III subunit alpha [K02337; EC 2.7.7.7]
  dnaN (Pan110_00030): DNA polymerase III subunit beta [K02338; EC 2.7.7.7]
  Pan110_42730: DNA polymerase III subunit delta [K02340; EC 2.7.7.7]
  dnaX_2 (Pan110_41330): DNA polymerase III subunit tau [K02341; EC 2.7.7.7]
  dnaX_1 (Pan110_26080): DNA polymerase III subunit tau [K02343; EC 2.7.7.7]
  ssb (Pan110_13000): single-strand DNA-binding protein [K03111]
  ruvB_1 (Pan110_12280): Holliday junction ATP-dependent DNA helicase RuvB [K03551; EC 5.6.2.4]
  recA (Pan110_12360): recombination protein RecA [K03553]
  recO (Pan110_51570): DNA repair protein RecO (recombination protein O) [K03584]
  recQ (Pan110_25300): ATP-dependent DNA helicase RecQ [K03654; EC 5.6.2.4]
  recG (Pan110_41250): ATP-dependent DNA helicase RecG [K03655; EC 5.6.2.4]
  pcrA_1 (Pan110_00880): ATP-dependent DNA helicase PcrA [K03657; EC 5.6.2.4]
  pcrA_2 (Pan110_24570): ATP-dependent DNA helicase PcrA [K03657; EC 5.6.2.4]
  uvrD1 (Pan110_60530): ATP-dependent DNA helicase UvrD1 [K03657; EC 5.6.2.4]
  priA (Pan110_42780): Primosomal protein N' [K04066; EC 5.6.2.4]
  recR (Pan110_26100): recombination protein RecR [K06187]
  recJ (Pan110_29630): single-stranded-DNA-specific exonuclease [K07462; EC 3.1.-.-]
  addA (Pan110_19920): ATP-dependent helicase/nuclease subunit A [K16898; EC 5.6.2.4, 3.1.-.-]
  addB (Pan110_19910): ATP-dependent helicase/deoxyribonuclease subunit B [K16899; EC 5.6.2.4, 3.1.-.-]
